Organism: Pseudomonas orientalis. Proteins placed by automatic annotation (unreviewed entries).

Sub-pathway: L-histidine from 5-phospho-alpha-D-ribose 1-diphosphate
Step 1 of 9: ATP phosphoribosyltransferase (EC 2.4.2.17). Genes: hisG (SAMN04490197_4825, A0A0R2ZUK0)
  1-(5-phospho-beta-D-ribosyl)-ATP + diphosphate = 5-phospho-alpha-D-ribose 1-diphosphate + ATP [RHEA:18473]
Step 2 of 9: phosphoribosyl-ATP diphosphatase (EC 3.6.1.31). Genes: hisE (SAMN04490197_4189, A0A0R3A1U2)
  1-(5-phospho-beta-D-ribosyl)-ATP + H2O = 1-(5-phospho-beta-D-ribosyl)-5'-AMP + diphosphate + H(+) [RHEA:22828]
Step 3 of 9: phosphoribosyl-AMP cyclohydrolase (EC 3.5.4.19); phosphoribosyl-ATP diphosphatase (EC 3.6.1.31). Genes: hisI (SAMN04490197_4190, A0A1H2GYU7)
  1-(5-phospho-beta-D-ribosyl)-5'-AMP + H2O = 1-(5-phospho-beta-D-ribosyl)-5-[(5-phospho-beta-D-ribosylamino)methylideneamino]imidazole-4-carboxamide [RHEA:20049]
  1-(5-phospho-beta-D-ribosyl)-ATP + H2O = 1-(5-phospho-beta-D-ribosyl)-5'-AMP + diphosphate + H(+) [RHEA:22828]
Step 4 of 9: 1-(5-phosphoribosyl)-5-[(5-phosphoribosylamino)methylideneamino]imidazole-4-carboxamide isomerase (EC 5.3.1.16). Genes: hisA (SAMN04490197_4110, A0A1H2GW99)
  1-(5-phospho-beta-D-ribosyl)-5-[(5-phospho-beta-D-ribosylamino)methylideneamino]imidazole-4-carboxamide = 5-[(5-phospho-1-deoxy-D-ribulos-1-ylimino)methylamino]-1-(5-phospho-beta-D-ribosyl)imidazole-4-carboxamide [RHEA:15469]
Step 5 of 9: imidazole glycerol-phosphate synthase (EC 4.3.2.10). Genes: hisF (SAMN04490197_4111, A0A1H2GW88)
  5-[(5-phospho-1-deoxy-D-ribulos-1-ylimino)methylamino]-1-(5-phospho-beta-D-ribosyl)imidazole-4-carboxamide + L-glutamine = D-erythro-1-(imidazol-4-yl)glycerol 3-phosphate + 5-amino-1-(5-phospho-beta-D-ribosyl)imidazole-4-carboxamide + L-glutamate + H(+) [RHEA:24793]
Step 5 of 9: imidazole glycerol-phosphate synthase (EC 4.3.2.10); glutaminase (EC 3.5.1.2). Genes: hisH (SAMN04490197_4108, A0A0R2ZW22)
  5-[(5-phospho-1-deoxy-D-ribulos-1-ylimino)methylamino]-1-(5-phospho-beta-D-ribosyl)imidazole-4-carboxamide + L-glutamine = D-erythro-1-(imidazol-4-yl)glycerol 3-phosphate + 5-amino-1-(5-phospho-beta-D-ribosyl)imidazole-4-carboxamide + L-glutamate + H(+) [RHEA:24793]
  L-glutamine + H2O = L-glutamate + NH4(+) [RHEA:15889]
Step 6 of 9: imidazoleglycerol-phosphate dehydratase (EC 4.2.1.19). Genes: hisB (SAMN04490197_4107, A0A0R2ZWD7)
  D-erythro-1-(imidazol-4-yl)glycerol 3-phosphate = 3-(imidazol-4-yl)-2-oxopropyl phosphate + H2O [RHEA:11040]
Step 7 of 9: histidinol-phosphate transaminase (EC 2.6.1.9). Genes: hisC (SAMN04490197_4827, A0A1H2HI73), hisC (SAMN04490197_5517, A0A1H2I2S3)
  L-histidinol phosphate + 2-oxoglutarate = 3-(imidazol-4-yl)-2-oxopropyl phosphate + L-glutamate [RHEA:23744]
Step 9 of 9: histidinol dehydrogenase (EC 1.1.1.23). Genes: hisD (SAMN04490197_4826, A0A1H2HI11)
  L-histidinol + 2 NAD(+) + H2O = L-histidine + 2 NADH + 3 H(+) [RHEA:20641]

Not placed at a step:
Other members. Genes: hisZ (SAMN04490197_4335, A0A1H2H340)

Pathway: L-histidine biosynthesis (amino-acid biosynthesis) in Pseudomonas orientalis.
